# Cell cycle organisation > mitosis and meiosis > sister chromatid separation > cohesin regulator complex > mitotic-specific Kleisin-type component SCC1

Organism: Aegilops tauschii
Source: MapMan bin assignment (PLAZA 5.0)

Genes assigned to this bin (1):
- AET5Gv20705500

Identifier: 13.3.4.1.3
Parent bin: Cell cycle organisation > mitosis and meiosis > sister chromatid separation > cohesin regulator complex
